RNA processing > pre-mRNA splicing > U2-type-intron-specific major spliceosome > U1 small nuclear ribonucleoprotein particle (snRNP) > accessory protein activities > pre-mRNA-processing protein (LUC7)
Capsicum annuum, MapMan bin assignment (PLAZA 5.0)

Identifier: 16.2.1.1.5.2
Parent bin: RNA processing > pre-mRNA splicing > U2-type-intron-specific major spliceosome > U1 small nuclear ribonucleoprotein particle (snRNP) > accessory protein activities

Genes assigned to this bin (2):
- CAN.G1921.6
- CAN.G48.17
